Phenylalanine, tyrosine and tryptophan biosynthesis - Epilithonimonas zeae
KEGG pathway eze00400
Organism: Epilithonimonas zeae (Prokaryotes > Bacteria > Bacteroidota > Epilithonimonas)
Genes are placed on KEGG's reference pathway by orthology. The organism may not use every step.
Class: Metabolism > Amino acid metabolism

[Tryptophan biosynthesis, chorismate => tryptophan (module M00023, complete in this genome)]
Step 1: Chorismate => Anthranilate. Chorismate + Ammonia <=> Anthranilate + Pyruvate + H2O (R00985, EC 4.1.3.27). Catalysed by anthranilate synthase component I: KI430_04055; anthranilate synthase component II: KI430_04060. Alternatively: Chorismate + L-Glutamine <=> Anthranilate + Pyruvate + L-Glutamate (R00986, EC 4.1.3.27). Catalysed by anthranilate synthase component I: KI430_04055; anthranilate synthase component II: KI430_04060.
Step 2: Anthranilate <=> N-(5-Phospho-D-ribosyl)anthranilate. N-(5-Phospho-D-ribosyl)anthranilate + Diphosphate <=> Anthranilate + 5-Phospho-alpha-D-ribose 1-diphosphate (R01073, EC 2.4.2.18). Catalysed by anthranilate phosphoribosyltransferase: trpD (KI430_04065).
Step 3: N-(5-Phospho-D-ribosyl)anthranilate <=> 1-(2-Carboxyphenylamino)-1-deoxy-D-ribulose 5-phosphate (R03509, EC 5.3.1.24). Catalysed by phosphoribosylanthranilate isomerase: KI430_04085.
Step 4: 1-(2-Carboxyphenylamino)-1-deoxy-D-ribulose 5-phosphate <=> Indoleglycerol phosphate. 1-(2-Carboxyphenylamino)-1-deoxy-D-ribulose 5-phosphate <=> Indoleglycerol phosphate + CO2 + H2O (R03508, EC 4.1.1.48). Catalysed by indole-3-glycerol phosphate synthase: trpC (KI430_04075).
Step 5: Indoleglycerol phosphate <=> L-Tryptophan. L-Serine + Indoleglycerol phosphate <=> L-Tryptophan + D-Glyceraldehyde 3-phosphate + H2O (R02722, EC 4.2.1.20). Catalysed by tryptophan synthase alpha chain: KI430_04105; tryptophan synthase beta chain: trpB (KI430_04100).

[Shikimate pathway, phosphoenolpyruvate + erythrose-4P => chorismate (module M00022, partly present)]
Step 1: Phosphoenolpyruvate + D-Erythrose 4-phosphate => 2-Dehydro-3-deoxy-D-arabino-heptonate 7-phosphate. Reaction R01826. No gene is listed for this step.
Step 2: 2-Dehydro-3-deoxy-D-arabino-heptonate 7-phosphate => 3-Dehydroquinate. 2-Dehydro-3-deoxy-D-arabino-heptonate 7-phosphate <=> 3-Dehydroquinate + Orthophosphate (R03083, EC 4.2.3.4). Catalysed by 3-dehydroquinate synthase: aroB (KI430_07875).
Step 3: 3-Dehydroquinate <=> 3-Dehydroshikimate. 3-Dehydroquinate <=> 3-Dehydroshikimate + H2O (R03084, EC 4.2.1.10). Catalysed by 3-dehydroquinate dehydratase II: aroQ (KI430_09780).
Step 4: 3-Dehydroshikimate <=> Shikimate. Reaction R02413. No gene is listed for this step.
Step 5: Shikimate => Shikimate 3-phosphate. ATP + Shikimate <=> ADP + Shikimate 3-phosphate (R02412, EC 2.7.1.71). Catalysed by shikimate kinase: KI430_16480.
Step 6: Shikimate 3-phosphate <=> 5-O-(1-Carboxyvinyl)-3-phosphoshikimate. Phosphoenolpyruvate + Shikimate 3-phosphate <=> Orthophosphate + 5-O-(1-Carboxyvinyl)-3-phosphoshikimate (R03460, EC 2.5.1.19). Catalysed by 3-phosphoshikimate 1-carboxyvinyltransferase: KI430_14625.
Step 7: 5-O-(1-Carboxyvinyl)-3-phosphoshikimate => Chorismate. 5-O-(1-Carboxyvinyl)-3-phosphoshikimate <=> Chorismate + Orthophosphate (R01714, EC 4.2.3.5). Catalysed by chorismate synthase: aroC (KI430_14860).

[Phenylalanine biosynthesis, chorismate => phenylpyruvate => phenylalanine (module M00024, partly present)]
Step 1: Chorismate <=> Prephenate (R01715, EC 5.4.99.5). Catalysed by chorismate mutase: KI430_01625.
Step 2: Prephenate => Phenylpyruvate. Prephenate <=> Phenylpyruvate + H2O + CO2 (R01373, EC 4.2.1.51). Catalysed by prephenate dehydratase: pheA (KI430_06875).
Step 3: Phenylpyruvate <=> L-Phenylalanine. L-Phenylalanine + 2-Oxoglutarate <=> Phenylpyruvate + L-Glutamate (R00694, EC 2.6.1.1, 2.6.1.9). Catalysed by aspartate aminotransferase: KI430_03455, KI430_04750, KI430_17225; histidinol-phosphate aminotransferase: KI430_03550, hisC (KI430_16095).

[Tyrosine biosynthesis, chorismate => HPP => tyrosine (module M00025, partly present)]
Step 1: Chorismate <=> Prephenate. Reaction R01715 (KI430_01625), as in step 1 of module M00024.
Step 2: Prephenate <=> 3-(4-Hydroxyphenyl)pyruvate. Prephenate + NAD+ <=> 3-(4-Hydroxyphenyl)pyruvate + CO2 + NADH + H+ (R01728, EC 1.3.1.12). Catalysed by prephenate dehydrogenase: KI430_00690.
Step 3: 3-(4-Hydroxyphenyl)pyruvate <=> L-Tyrosine. L-Tyrosine + 2-Oxoglutarate <=> 3-(4-Hydroxyphenyl)pyruvate + L-Glutamate (R00734, EC 2.6.1.1, 2.6.1.9). Catalysed by aspartate aminotransferase: KI430_03455, KI430_04750, KI430_17225; histidinol-phosphate aminotransferase: KI430_03550, hisC.

[Further reactions]
L-Arogenate => L-Phenylalanine. L-Arogenate <=> L-Phenylalanine + H2O + CO2 (R00691, EC 4.2.1.51). Catalysed by prephenate dehydratase: pheA.
Indoleglycerol phosphate <=> Indole. Indoleglycerol phosphate <=> Indole + D-Glyceraldehyde 3-phosphate (R02340, EC 4.2.1.20). Catalysed by tryptophan synthase alpha chain: KI430_04105; tryptophan synthase beta chain: trpB.
Indole => L-Tryptophan. L-Serine + Indole <=> L-Tryptophan + H2O (R00674, EC 4.2.1.20). Catalysed by tryptophan synthase alpha chain: KI430_04105; tryptophan synthase beta chain: trpB.

[Modules complete in this genome]
Tryptophan biosynthesis, chorismate => tryptophan (M00023)
